Organism: Homo sapiens

Components:
ZNF17 (Zinc finger protein 17, UniProt P17021)
EFEMP1 (EGF-containing fibulin-like extracellular matrix protein 1, UniProt Q12805)
LTBP2 (Latent-transforming growth factor beta-binding protein 2, UniProt Q14767)
ZKSCAN2 (Zinc finger protein with KRAB and SCAN domains 2, UniProt Q63HK3)
ZNF497 (Zinc finger protein 497, UniProt Q6ZNH5)
ZNF627 (Zinc finger protein 627, UniProt Q7L945)
ZNF526 (Zinc finger protein 526, UniProt Q8TF50)
ZNF775 (Zinc finger protein 775, UniProt Q96BV0)
ZNF594 (Zinc finger protein 594, UniProt Q96JF6)
ZNF607 (Zinc finger protein 607, UniProt Q96SK3)
ZNF251 (Zinc finger protein 251, UniProt Q9BRH9)

hu.MAP: huMAP3_11865.1
Evidence: machine learning method evidence used in automatic assertion (ECO:0008004)

Complex: Predicted complex EFEMP1-LTBP2-ZKSCAN2-ZNF17 and others
Complex Portal accession: CPX-16653